CXCL5
Organism: Macaca mulatta

Receptors in cell-cell communication lists:
- ACKR1 (Atypical chemokine receptor 1): listed by ConnectomeDB2025; inferred from the human pair; PMID 13679391, 15358176
- CXCR1 (C-X-C chemokine receptor type 1): listed by ConnectomeDB2025; inferred from the human pair; PMID 9692902
- CXCR2 (C-X-C chemokine receptor type 2 (Fragment)): listed by ConnectomeDB2025; inferred from the human pair; PMID 8702798